Porphyrin metabolism - Drepanopeziza brunnea
KEGG pathway mbe00860
Organism: Drepanopeziza brunnea (Eukaryotes > Fungi > Ascomycetes > Leotiomycetes)
The steps and any description are KEGG's general ones. This genome's genes are matched to them by orthology.
Class: Metabolism > Metabolism of cofactors and vitamins

Porphyrins are a group of chemical compounds with the backbone ring structure consisting of four linked pyrrole units. Metal complexes of porphyrins, as well as those of corrinoids with the one-carbon shorter ring structure, play important biological roles. They include iron-containing heme, magnesium-containing chlorophyll, nickel-containing coenzyme F430 and cobalt-containing cobamide (such as vitamin B12 coenzyme) as shown in this map.

[Heme biosynthesis, animals and fungi, glycine => heme (module M00868, complete in this genome)]
1) Glycine => 5-Aminolevulinate. Succinyl-CoA + Glycine <=> 5-Aminolevulinate + CoA + CO2 (R00830, EC 2.3.1.37). Catalysed by 5-aminolevulinate synthase: MBM_00994.
2) 5-Aminolevulinate => Porphobilinogen. 2 5-Aminolevulinate <=> Porphobilinogen + 2 H2O (R00036, EC 4.2.1.24). Catalysed by porphobilinogen synthase: MBM_05028.
3) Porphobilinogen => Hydroxymethylbilane. 4 Porphobilinogen + H2O <=> Hydroxymethylbilane + 4 Ammonia (R00084, EC 2.5.1.61). Catalysed by hydroxymethylbilane synthase: MBM_01825.
4) Hydroxymethylbilane => Uroporphyrinogen III. Hydroxymethylbilane <=> Uroporphyrinogen III + H2O (R03165, EC 4.2.1.75). Catalysed by uroporphyrinogen-III synthase: MBM_06747.
5) Uroporphyrinogen III => Coproporphyrinogen III. Uroporphyrinogen III <=> Coproporphyrinogen III + 4 CO2 (R03197, EC 4.1.1.37). Catalysed by uroporphyrinogen decarboxylase: MBM_04898.
6) Coproporphyrinogen III => Protoporphyrinogen IX. Coproporphyrinogen III + Oxygen <=> Protoporphyrinogen IX + 2 CO2 + 2 H2O (R03220, EC 1.3.3.3). Catalysed by coproporphyrinogen III oxidase: MBM_02288.
7) Protoporphyrinogen IX => Protoporphyrin. Protoporphyrinogen IX + 3 Oxygen <=> Protoporphyrin + 3 Hydrogen peroxide (R03222, EC 1.3.3.4). Catalysed by protoporphyrinogen/coproporphyrinogen III oxidase: MBM_09281.
8) Protoporphyrin => Heme. Protoporphyrin + Fe2+ <=> Heme + 2 H+ (R00310, EC 4.98.1.1). Catalysed by protoporphyrin/coproporphyrin ferrochelatase: MBM_07848.

[Heme biosynthesis, plants and bacteria, glutamate => heme (module M00121, partly present)]
1) L-Glutamate => L-Glutamyl-tRNA(Glu). tRNA(Glu) + L-Glutamate + ATP <=> L-Glutamyl-tRNA(Glu) + Diphosphate + AMP (R05578, EC 6.1.1.17). Catalysed by glutamyl-tRNA synthetase: MBM_01866, MBM_02106.
2) L-Glutamyl-tRNA(Glu) => (S)-4-Amino-5-oxopentanoate. Reaction R04109. No gene is listed for this step.
3) (S)-4-Amino-5-oxopentanoate => 5-Aminolevulinate. 5-Aminolevulinate <=> (S)-4-Amino-5-oxopentanoate (R02272, EC 5.4.3.8). Catalysed by glutamate-1-semialdehyde 2,1-aminomutase: MBM_08938.
4) 5-Aminolevulinate => Porphobilinogen. Reaction R00036 (MBM_05028), as in step 2 of module M00868.
5) Porphobilinogen => Hydroxymethylbilane. Reaction R00084 (MBM_01825), as in step 3 of module M00868.
6) Hydroxymethylbilane => Uroporphyrinogen III. Reaction R03165 (MBM_06747), as in step 4 of module M00868.
7) Uroporphyrinogen III => Coproporphyrinogen III. Reaction R03197 (MBM_04898), as in step 5 of module M00868.
8) Coproporphyrinogen III => Protoporphyrinogen IX. Reaction R03220 (MBM_02288), as in step 6 of module M00868.
9) Protoporphyrinogen IX => Protoporphyrin. Reaction R03222 (MBM_09281), as in step 7 of module M00868.
10) Protoporphyrin => Heme. Reaction R00310 (MBM_07848), as in step 8 of module M00868.

[Siroheme biosynthesis, glutamyl-tRNA => siroheme (module M00846, partly present)]
1) L-Glutamyl-tRNA(Glu) => (S)-4-Amino-5-oxopentanoate. Reaction R04109. No gene is listed for this step.
2) (S)-4-Amino-5-oxopentanoate => 5-Aminolevulinate. Reaction R02272 (MBM_08938), as in step 3 of module M00121.
3) 5-Aminolevulinate => Porphobilinogen. Reaction R00036 (MBM_05028), as in step 2 of module M00868.
4) Porphobilinogen => Hydroxymethylbilane. Reaction R00084 (MBM_01825), as in step 3 of module M00868.
5) Hydroxymethylbilane => Uroporphyrinogen III. Reaction R03165 (MBM_06747), as in step 4 of module M00868.
6) Uroporphyrinogen III => Precorrin 2. 2 S-Adenosyl-L-methionine + Uroporphyrinogen III <=> 2 S-Adenosyl-L-homocysteine + Precorrin 2 (R03194, EC 2.1.1.107). Catalysed by uroporphyrin-III C-methyltransferase: MBM_09829.
7) Precorrin 2 => Sirohydrochlorin. Precorrin 2 + NAD+ <=> Sirohydrochlorin + NADH + H+ (R03947, EC 1.3.1.76). Catalysed by precorrin-2 dehydrogenase / sirohydrochlorin ferrochelatase: MBM_00710.
8) Sirohydrochlorin => Siroheme. Siroheme + 2 H+ <=> Fe2+ + Sirohydrochlorin (R02864, EC 4.99.1.4). Catalysed by precorrin-2 dehydrogenase / sirohydrochlorin ferrochelatase: MBM_00710.

[Heme biosynthesis, bacteria, glutamyl-tRNA => coproporphyrin III => heme (module M00926, partly present)]
1) L-Glutamyl-tRNA(Glu) => (S)-4-Amino-5-oxopentanoate. Reaction R04109. No gene is listed for this step.
2) (S)-4-Amino-5-oxopentanoate => 5-Aminolevulinate. Reaction R02272 (MBM_08938), as in step 3 of module M00121.
3) 5-Aminolevulinate => Porphobilinogen. Reaction R00036 (MBM_05028), as in step 2 of module M00868.
4) Porphobilinogen => Hydroxymethylbilane. Reaction R00084 (MBM_01825), as in step 3 of module M00868.
5) Hydroxymethylbilane => Uroporphyrinogen III. Reaction R03165 (MBM_06747), as in step 4 of module M00868.
6) Uroporphyrinogen III => Coproporphyrinogen III. Reaction R03197 (MBM_04898), as in step 5 of module M00868.
7) Coproporphyrinogen III => Coproporphyrin III. Coproporphyrinogen III + 3 Oxygen <=> Coproporphyrin III + 3 Hydrogen peroxide (R04178, EC 1.3.3.15). Catalysed by protoporphyrinogen/coproporphyrinogen III oxidase: MBM_09281.
8) Coproporphyrin III => Fe-coproporphyrin III. Fe-coproporphyrin III + 2 H+ <=> Coproporphyrin III + Fe2+ (R11329, EC 4.99.1.9). Catalysed by protoporphyrin/coproporphyrin ferrochelatase: MBM_07848.
9) Fe-coproporphyrin III => Heme. Reaction R11522. No gene is listed for this step.

[Further reactions]
- Uroporphyrinogen I => Coproporphyrinogen I. Uroporphyrinogen I <=> Coproporphyrinogen I + 4 CO2 (R04972, EC 4.1.1.37). Catalysed by uroporphyrinogen decarboxylase: MBM_04898.
- Fe2+ => Fe3+. Oxygen + 4 Fe2+ + 4 H+ <=> 4 Fe3+ + 2 H2O (R00078, EC 1.16.3.1). Catalysed by frataxin: MBM_02617.
- Heme => Cytochrome c. Cytochrome c <=> Apocytochrome c + Heme (R02480, EC 4.4.1.17). Catalysed by cytochrome c heme-lyase: MBM_08034, MBM_06089.
- Heme => Heme O. Heme + H2O + trans,trans-Farnesyl diphosphate <=> Heme O + Diphosphate (R07411, EC 2.5.1.141). Catalysed by heme o synthase: MBM_09156.
- Heme O => Heme A. Heme O + H2O + 2 Acceptor <=> Heme A + 2 Reduced acceptor (R07412, EC 1.17.99.9). Catalysed by heme a synthase: MBM_05137.

[Compounds on the reference map, across all species]
L-Glutamate; Heme; Glycine; L-Threonine; Cobamide coenzyme; 5-Aminolevulinate; Bilirubin; Biliverdin; Cytochrome c; Cob(II)alamin; Siroheme; Cob(I)alamin; Porphobilinogen; Aquacob(III)alamin; Hydroxymethylbilane; Uroporphyrinogen III; Protoporphyrinogen IX; Hemoglobin; Chlorophyllide; Protoporphyrin; Precorrin 2; Uroporphyrin III; 4,5-Dioxopentanoate; Cyanocobalamin; Protochlorophyllide; L-Glutamyl-tRNA(Glu); Transferrin[Fe(II)]2; Dimethylbenzimidazole; Transferrin[Fe(III)]2; (R)-1-Aminopropan-2-ol; Coproporphyrinogen III; Aminoimidazole ribotide; Magnesium protoporphyrin; (S)-4-Amino-5-oxopentanoate; D-1-Aminopropan-2-ol O-phosphate; Magnesium protoporphyrin monomethyl ester; N1-(5-Phospho-alpha-D-ribosyl)-5,6-dimethylbenzimidazole; Chlorophyll a; Chlorophyll b; Uroporphyrinogen I; Uroporphyrin I; Coproporphyrinogen I; Coproporphyrin I; Coproporphyrin III; Precorrin 3A; Cobyrinate; Cobinamide; alpha-Ribazole; Coenzyme F430; Sirohydrochlorin; Apoferritin; Apotransferrin; Oxyhemoglobin; Myoglobin; Cytochrome a; Catalase; Peroxidase; (3Z)-Phycocyanobilin; Bilirubin beta-diglucuronide; L-Urobilinogen; I-Urobilinogen; D-Urobilinogen; L-Urobilin; Urobilin; D-Urobilin; Pheophytin a; Bacteriopheophytin; (3Z)-Phycoerythrobilin; (3Z)-Phytochromobilin; Precorrin 6Y; Precorrin 6X; Hydrogenobyrinate; Precorrin 3B; Precorrin 4; Precorrin 8X; Precorrin 5; Hydrogenobyrinate a,c diamide; Cob(II)yrinate a,c diamide; Cob(I)yrinate a,c diamide; Adenosyl cobyrinate a,c diamide; Adenosyl cobyrinate hexaamide; Adenosyl cobinamide; Adenosyl cobinamide phosphate; Adenosine-GDP-cobinamide; Bacteriochlorophyll a; Bacteriochlorophyll b; Cobalt-sirohydrochlorin; Cobalt-precorrin 4; Cobalt-precorrin 6; Cobalt-dihydro-precorrin 6; Cobalt-precorrin 8; 15,16-Dihydrobiliverdin; 13(1)-Hydroxy-magnesium-protoporphyrin IX 13-monomethyl ester; 13(1)-Oxo-magnesium-protoporphyrin IX 13-monomethyl ester; Divinylprotochlorophyllide; Divinyl chlorophyllide a; Divinylchlorophyll a; Zn-Bacteriochlorophyll a; L-Threonine O-3-phosphate; Fe2+; Fe3+; Heme A; Heme O; Cobalt-precorrin 5A; Cobalt-precorrin 5B; Cobalt-precorrin 7; 7(1)-Hydroxychlorophyllide a; Chlorophyllide b; Cobalt-factor III; Pheophorbide a; Red chlorophyll catabolite; Pyropheophorbide a; Primary fluorescent chlorophyll catabolite; 7(1)-Hydroxychlorophyll a; 3-Vinylbacteriochlorophyllide a; 3-Hydroxyethylbacteriochlorophyllide a; 3-Hydroxyethylchlorophyllide a; Bacteriochlorophyllide a; Bacteriochlorophyllide b; 8-Ethyl-12-methyl-3-vinylbacteriochlorophyllide d; Bacteriochlorophyllide d; Bacteriochlorophyllide c; Bacteriochlorophyll d; Bacteriochlorophyll c; Ferritin; 5-Oxo-delta-bilirubin; Geranylgeranyl bacteriochlorophyllide a; Fe-coproporphyrin III; 8,12-Diethyl-3-vinylbacteriochlorophyllide d; 12-Ethyl-8-propyl-3-vinylbacteriochlorophyllide d; 12-Ethyl-8-isobutyl-3-vinylbacteriochlorophyllide d; 8-Ethyl-12-methylbacteriochlorophyllide d; 8,12-Diethylbacteriochlorophyllide d; 12-Ethyl-8-propylbacteriochlorophyllide d; 12-Ethyl-8-isobutylbacteriochlorophyllide d; Geranylgeranyl bacteriochlorophyllide b; Nickel-sirohydrochlorin; Nickel-sirohydrochlorin a,c-diamide; 15,17(3)-Seco-F430-17(3)-acid; Bacteriochlorophyllide e; Biliverdin-IX-delta; Biliverdin-IX-beta; 5-Hydroxybenzimidazole; 12,18-Didecarboxysiroheme; Dihydro-heme d1; Heme d1; 5-Methoxybenzimidazole; 5-Methoxy-6-methylbenzimidazole

[Modules complete in this genome]
- Heme biosynthesis, animals and fungi, glycine => heme (M00868)

[Related pathways]
- Purine metabolism; Alanine, aspartate and glutamate metabolism; Glycine, serine and threonine metabolism; Riboflavin metabolism
